# Methane metabolism - Ligilactobacillus murinus
KEGG pathway lmur00680
Organism: Ligilactobacillus murinus (Prokaryotes > Bacteria > Bacilli > Ligilactobacillus)
Projected from a reference pathway through KEGG orthologs, so not all of it need apply to this organism.
Only part of this genome's gene assignments is listed here.
Class: Metabolism > Energy metabolism

Methane is metabolized principally by methanotrophs and methanogens in the global carbon cycle. Methanotrophs consume methane as the only source of carbon, while methanogens produce methane as a metabolic byproduct. Methylotrophs, which are microorganisms that can obtain energy for growth by oxidizing one-carbon compounds, such as methanol and methane, are situated between methanotrophs and methanogens. Methanogens can obtain energy for growth by converting a limited number of substrates to methane under anaerobic conditions. Three types of methanogenic pathways are known: CO2 to methane, methanol to methane, and acetate to methane. Methanogens use 2-mercaptoethanesulfonate (CoM; coenzyme M) as the terminal methyl carrier in methanogenesis and have four enzymes for CoM biosynthesis. Coenzyme B-Coenzyme M heterodisulfide reductase (Hdr), requiring for the final reaction steps of methanogenic pathway, is divided into two types: cytoplasmic HdrABC in most methanogens and membrane-bound HdrED in Methanosarcina species. In methanotrophs and methyltrophs methane is oxidized to form formaldehyde, which is at the diverging point for further oxidation to CO2 for energy source and assimilation for biosynthesis. There are three pathways that convert formaldehyde to C2 or C3 compounds: serine pathway, ribulose monophosphate pathway, and xylulose monophosphate pathway. The first two pathways are found in prokaryotes and the third is found in yeast. As a special case of methylotrophs, various amines can be used as carbon sources in trimethylamine metabolism.

Formaldehyde assimilation, ribulose monophosphate pathway (module M00345, partly present)
1) D-Ribulose 5-phosphate + Formaldehyde => D-arabino-Hex-3-ulose 6-phosphate. Reaction R05338.
2) D-arabino-Hex-3-ulose 6-phosphate => D-Fructose 6-phosphate. Reaction R05339.
3) D-Fructose 6-phosphate => D-Fructose 1,6-bisphosphate. ATP + D-Fructose 6-phosphate <=> ADP + D-Fructose 1,6-bisphosphate (R00756, EC 2.7.1.11). Catalysed by 6-phosphofructokinase 1: pfkA (CPS94_03255).
4) D-Fructose 1,6-bisphosphate <=> D-Glyceraldehyde 3-phosphate. D-Fructose 1,6-bisphosphate <=> Glycerone phosphate + D-Glyceraldehyde 3-phosphate (R01068, EC 4.1.2.13). Catalysed by fructose-bisphosphate aldolase, class II: fba (CPS94_06120).

Further reactions
Glycine => L-Serine. 5,10-Methylenetetrahydrofolate + Glycine + H2O <=> Tetrahydrofolate + L-Serine (R00945, EC 2.1.2.1). Catalysed by glycine hydroxymethyltransferase: glyA (CPS94_05620).
2-Phospho-D-glycerate <=> Phosphoenolpyruvate. 2-Phospho-D-glycerate <=> Phosphoenolpyruvate + H2O (R00658, EC 4.2.1.11). Catalysed by enolase 1/2/3: CPS94_01910.
Acetate <=> Acetyl phosphate. ATP + Acetate <=> ADP + Acetyl phosphate (R00315, EC 2.7.2.1). Catalysed by acetate kinase: CPS94_06780, CPS94_07735, CPS94_10685.
Acetyl phosphate <=> Acetyl-CoA. Acetyl-CoA + Orthophosphate <=> CoA + Acetyl phosphate (R00230, EC 2.3.1.8). Catalysed by phosphate acetyltransferase: pta (CPS94_06240).
3-Phosphonooxypyruvate => O-Phospho-L-serine. O-Phospho-L-serine + 2-Oxoglutarate <=> 3-Phosphonooxypyruvate + L-Glutamate (R04173, EC 2.6.1.52). Catalysed by phosphoserine aminotransferase: CPS94_07945.
L-Serine => 5,10-Methylenetetrahydromethanopterin. L-Serine + 5,6,7,8-Tetrahydromethanopterin <=> 5,10-Methylenetetrahydromethanopterin + Glycine + H2O (R09099, EC 2.1.2.1). Catalysed by glycine hydroxymethyltransferase: glyA.
2-Phospho-D-glycerate <=> 3-Phospho-D-glycerate (R01518, EC 5.4.2.11). Catalysed by 2,3-bisphosphoglycerate-dependent phosphoglycerate mutase: CPS94_06960, CPS94_10745.
